Proline degradation in Paroceanicella profunda D4M1

Genome GCF_005887635.2 (Alphaproteobacteria); 2 of 2 orthologous groups present.

- AdhE, Succinate-semialdehyde dehydrogenase (COG1012; EC 1.2.1.16): FDP22_RS01160 (WP_138578743.1, 498 aa), FDP22_RS03255 (WP_138577557.1, 481 aa), FDP22_RS04520 (WP_138575483.1, 503 aa), FDP22_RS05300 (WP_138575644.1, 481 aa), FDP22_RS09160 (WP_138572019.1, 681 aa), FDP22_RS12830 (WP_138574190.1, 476 aa), FDP22_RS19470 (WP_138573481.1, 509 aa), FDP22_RS20650 (WP_138574011.1, 492 aa), FDP22_RS22165 (WP_138577030.1, 481 aa)
  (1) succinate semialdehyde + NADP(+) + H2O = succinate + NADPH + 2 H(+). (2) succinate semialdehyde + NAD(+) + H2O = succinate + NADH + 2 H(+)
- PutA, Proline dehydrogenase (COG0506; EC 1.5.5.2): FDP22_RS04030 (WP_138578483.1, 1187 aa)
  L-proline + a quinone = (S)-1-pyrroline-5-carboxylate + a quinol + H(+)
